Riboflavin biosynthesis in Thermobacillus composti KWC4

Class: Cofactor biosynthesis. Proteins placed by automatic annotation (unreviewed entries).

Sub-pathway: 2-hydroxy-3-oxobutyl phosphate from D-ribulose 5-phosphate
Step 1 of 1: 3,4-dihydroxy-2-butanone-4-phosphate synthase (EC 4.1.99.12); GTP cyclohydrolase II (EC 3.5.4.25). Genes: ribBA (Theco_1902, L0EDY9)
  D-ribulose 5-phosphate = (2S)-2-hydroxy-3-oxobutyl phosphate + formate + H(+) [RHEA:18457]
  GTP + 4 H2O = 2,5-diamino-6-hydroxy-4-(5-phosphoribosylamino)-pyrimidine + formate + 2 phosphate + 3 H(+) [RHEA:23704]

Sub-pathway: 5-amino-6-(D-ribitylamino)uracil from GTP
Step 2 of 4: diaminohydroxyphosphoribosylaminopyrimidine deaminase (EC 3.5.4.26); 5-amino-6-(5-phosphoribosylamino)uracil reductase (EC 1.1.1.193). Genes: Theco_1904 (L0EEI8)
  2,5-diamino-6-hydroxy-4-(5-phosphoribosylamino)-pyrimidine + H2O + H(+) = 5-amino-6-(5-phospho-D-ribosylamino)uracil + NH4(+) [RHEA:21868]
  5-amino-6-(5-phospho-D-ribitylamino)uracil + NADP(+) = 5-amino-6-(5-phospho-D-ribosylamino)uracil + NADPH + H(+) [RHEA:17845]

Sub-pathway: riboflavin from 2-hydroxy-3-oxobutyl phosphate and 5-amino-6-(D-ribitylamino)uracil
Step 1 of 2: 6,7-dimethyl-8-ribityllumazine synthase (EC 2.5.1.78). Genes: ribH (Theco_1901, L0EEC3)
  (2S)-2-hydroxy-3-oxobutyl phosphate + 5-amino-6-(D-ribitylamino)uracil = 6,7-dimethyl-8-(1-D-ribityl)lumazine + phosphate + 2 H2O + H(+) [RHEA:26152]
